Lipid metabolism > glycerolipid biosynthesis > phosphatidylethanolamine > mitochondrial phosphatidylserine decarboxylation pathway > membrane juxtaposition-dependent route > MICOS complex > component Mic60
Calamus simplicifolius, MapMan bin assignment (PLAZA 5.0)

Identifier: 5.2.4.3.2.1.1
Parent bin: Lipid metabolism > glycerolipid biosynthesis > phosphatidylethanolamine > mitochondrial phosphatidylserine decarboxylation pathway > membrane juxtaposition-dependent route > MICOS complex

Genes assigned to this bin (1):
- CALSI_Maker00022502
